Histidine metabolism - Pseudoalteromonas carrageenovora
KEGG pathway pcar00340
Organism: Pseudoalteromonas carrageenovora (Prokaryotes > Bacteria > other Gammaproteobacteria > Pseudoalteromonas)
Genes are placed on KEGG's reference pathway by orthology. The organism may not use every step.
Class: Metabolism > Amino acid metabolism

[Histidine biosynthesis, PRPP => histidine (module M00026, complete in this genome)]
1) 5-Phospho-alpha-D-ribose 1-diphosphate <=> 1-(5-Phospho-D-ribosyl)-ATP. 1-(5-Phospho-D-ribosyl)-ATP + Diphosphate <=> ATP + 5-Phospho-alpha-D-ribose 1-diphosphate (R01071, EC 2.4.2.17). Catalysed by ATP phosphoribosyltransferase: PC2016_3249.
2) 1-(5-Phospho-D-ribosyl)-ATP => Phosphoribosyl-AMP. 1-(5-Phospho-D-ribosyl)-ATP + H2O <=> Phosphoribosyl-AMP + Diphosphate (R04035, EC 3.6.1.31). Catalysed by phosphoribosyl-AMP cyclohydrolase / phosphoribosyl-ATP pyrophosphohydrolase: PC2016_3256.
3) Phosphoribosyl-AMP => 5-(5-Phospho-D-ribosylaminoformimino)-1-(5-phosphoribosyl)-imidazole-4-carboxamide. Phosphoribosyl-AMP + H2O <=> 5-(5-Phospho-D-ribosylaminoformimino)-1-(5-phosphoribosyl)-imidazole-4-carboxamide (R04037, EC 3.5.4.19). Catalysed by phosphoribosyl-AMP cyclohydrolase / phosphoribosyl-ATP pyrophosphohydrolase: PC2016_3256.
4) 5-(5-Phospho-D-ribosylaminoformimino)-1-(5-phosphoribosyl)-imidazole-4-carboxamide <=> N-(5'-Phospho-D-1'-ribulosylformimino)-5-amino-1-(5''-phospho-D-ribosyl)-4-imidazolecarboxamide (R04640, EC 5.3.1.16). Catalysed by phosphoribosylformimino-5-aminoimidazole carboxamide ribotide isomerase: PC2016_3254.
5) N-(5'-Phospho-D-1'-ribulosylformimino)-5-amino-1-(5''-phospho-D-ribosyl)-4-imidazolecarboxamide => D-erythro-1-(Imidazol-4-yl)glycerol 3-phosphate. N-(5'-Phospho-D-1'-ribulosylformimino)-5-amino-1-(5''-phospho-D-ribosyl)-4-imidazolecarboxamide + L-Glutamine <=> D-erythro-1-(Imidazol-4-yl)glycerol 3-phosphate + 1-(5'-Phosphoribosyl)-5-amino-4-imidazolecarboxamide + L-Glutamate (R04558, EC 4.3.2.10). Catalysed by imidazole glycerol-phosphate synthase subunit HisF: PC2016_3255; imidazole glycerol-phosphate synthase subunit HisH: PC2016_3253.
6) D-erythro-1-(Imidazol-4-yl)glycerol 3-phosphate => 3-(Imidazol-4-yl)-2-oxopropyl phosphate. D-erythro-1-(Imidazol-4-yl)glycerol 3-phosphate <=> 3-(Imidazol-4-yl)-2-oxopropyl phosphate + H2O (R03457, EC 4.2.1.19). Catalysed by imidazoleglycerol-phosphate dehydratase / histidinol-phosphatase: PC2016_3252.
7) 3-(Imidazol-4-yl)-2-oxopropyl phosphate <=> L-Histidinol phosphate. L-Histidinol phosphate + 2-Oxoglutarate <=> 3-(Imidazol-4-yl)-2-oxopropyl phosphate + L-Glutamate (R03243, EC 2.6.1.9). Catalysed by histidinol-phosphate aminotransferase: PC2016_3251.
8) L-Histidinol phosphate => L-Histidinol. L-Histidinol phosphate + H2O <=> L-Histidinol + Orthophosphate (R03013, EC 3.1.3.15). Catalysed by imidazoleglycerol-phosphate dehydratase / histidinol-phosphatase: PC2016_3252.
9) L-Histidinol => L-Histidinal. L-Histidinol + NAD+ <=> L-Histidinal + NADH + H+ (R03012, EC 1.1.1.23). Catalysed by histidinol dehydrogenase: PC2016_3250.
10) L-Histidinal => L-Histidine. L-Histidinal + H2O + NAD+ <=> L-Histidine + NADH + H+ (R01163, EC 1.1.1.23). Catalysed by histidinol dehydrogenase: PC2016_3250.

[Histidine degradation, histidine => N-formiminoglutamate => glutamate (module M00045, complete in this genome)]
1) L-Histidine => Urocanate. L-Histidine <=> Urocanate + Ammonia (R01168, EC 4.3.1.3). Catalysed by histidine ammonia-lyase: PC2016_0319.
2) Urocanate => 4-Imidazolone-5-propanoate. 4-Imidazolone-5-propanoate <=> Urocanate + H2O (R02914, EC 4.2.1.49). Catalysed by urocanate hydratase: PC2016_0320.
3) 4-Imidazolone-5-propanoate => N-Formimino-L-glutamate. 4-Imidazolone-5-propanoate + H2O <=> N-Formimino-L-glutamate (R02288, EC 3.5.2.7). Catalysed by imidazolonepropionase: PC2016_0322.
4) N-Formimino-L-glutamate => N-Formyl-L-glutamate. Reaction R02286. No gene is listed for this step.
5) N-Formyl-L-glutamate => L-Glutamate. Reaction R00525. No gene is listed for this step.
  Alternative to steps 4-5: N-Formimino-L-glutamate => L-Glutamate. N-Formimino-L-glutamate + H2O <=> L-Glutamate + Formamide (R02285, EC 3.5.3.8). Catalysed by formiminoglutamase: PC2016_0324.

[Further reactions]
  L-Glutamate + L-Cysteine => gamma-L-Glutamyl-L-cysteine. ATP + L-Glutamate + L-Cysteine <=> ADP + Orthophosphate + gamma-L-Glutamyl-L-cysteine (R00894, EC 6.3.2.2). Catalysed by glutamate---cysteine ligase: PC2016_2293.
  L-Histidine => Hercynine. L-Histidine + 3 S-Adenosyl-L-methionine + H+ <=> Hercynine + 3 S-Adenosyl-L-homocysteine (R01169, EC 2.1.1.44). Catalysed by L-histidine Nalpha-methyltransferase: PC2016_1505.

[Modules complete in this genome]
  Histidine biosynthesis, PRPP => histidine (M00026)
  Histidine degradation, histidine => N-formiminoglutamate => glutamate (M00045)
